AMP biosynthesis via de novo pathway in Methanobacterium formicicum DSM 3637

Class: Purine metabolism. Proteins placed by automatic annotation (unreviewed entries).

Sub-pathway: AMP from IMP
Step 1 of 2: adenylosuccinate synthase (EC 6.3.4.4). Genes: purA (A994_05441, K2RC98)
  IMP + L-aspartate + GTP = N(6)-(1,2-dicarboxyethyl)-AMP + GDP + phosphate + 2 H(+) [RHEA:15753]
Step 2 of 2: adenylosuccinate lyase (EC 4.3.2.2). Genes: A994_02185 (K2RWA6)
  (2S)-2-[5-amino-1-(5-phospho-beta-D-ribosyl)imidazole-4-carboxamido]succinate = 5-amino-1-(5-phospho-beta-D-ribosyl)imidazole-4-carboxamide + fumarate [RHEA:23920]
  N(6)-(1,2-dicarboxyethyl)-AMP = fumarate + AMP [RHEA:16853]
